MapMan bin: Protein modification > glycosylation > N-linked glycosylation > oligosaccharyl transferase (OST) complex > component STT3
Species: Fragaria vesca
Database: MapMan bin assignment (PLAZA 5.0)
Identifier: 18.1.1.5.7
Parent bin: Protein modification > glycosylation > N-linked glycosylation > oligosaccharyl transferase (OST) complex

Genes assigned to this bin (2):
- FvH4_1g05850
- FvH4_5g18380
